# Predicted complex GOLPH3L-P2RX1-TMED8
Organism: Homo sapiens
Complex Portal accession: CPX-24589

Components:
- P2RX1 (P2X purinoceptor 1, UniProt P51575)
- TMED8 (Protein TMED8, UniProt Q6PL24)
- GOLPH3L (Golgi phosphoprotein 3-like, UniProt Q9H4A5)

hu.MAP: huMAP3_04557.1
Evidence: machine learning method evidence used in automatic assertion (ECO:0008004)